Organism: Avibacterium paragallinarum FARPER-174, genome GCF_003864155.1 (Gammaproteobacteria); 7 of 10 orthologous groups of one pathway present.

- PyrD, Dihydroorotate dehydrogenase (COG0167; EC 1.3.5.2): EIA51_RS05830 (WP_017806548.1, 338 aa)
- PyrE, Orotate phosphoribosyltransferase (COG0461; EC 2.4.2.10): EIA51_RS10765 (WP_035686297.1, 214 aa)
- PyrF, Orotidine-5'-phosphate decarboxylase (COG0284; EC 4.1.1.23): EIA51_RS08365 (WP_017806998.1, 230 aa)
- Adk, Adenylate kinase (COG0563; EC 2.7.4.3): EIA51_RS03790 (WP_035686804.1, 214 aa)
- PyrH, Uridylate kinase (COG0528; EC 2.7.4.22): EIA51_RS08725 (WP_035687020.1, 238 aa)
- Ndk, Nucleoside diphosphate kinase (COG0105; EC 2.7.4.6): EIA51_RS09085 (WP_017805043.1, 140 aa)
- PyrG, CTP synthase (UTP-ammonia lyase) (COG0504; EC 6.3.4.2): EIA51_RS00215 (WP_035688490.1, 542 aa)
Not found in this genome: PyrB (COG0540), PyrC (COG0418), AllB (COG0044)

Pathway or system: Pyrimidine biosynthesis.
